Organism: Saccharomonospora glauca K62. Proteins placed by automatic annotation (unreviewed entries).

Sub-pathway: (S)-malate from isocitrate
Step 2 of 2: malate synthase (EC 2.3.3.9). Genes: SacglDRAFT_01042 (I1CZ53), SacglDRAFT_03213 (I1D554)
  glyoxylate + acetyl-CoA + H2O = (S)-malate + CoA + H(+) [RHEA:18181]

Pathway: glyoxylate cycle (carbohydrate metabolism) in Saccharomonospora glauca K62.
